MapMan bin: RNA processing > pre-mRNA splicing > U2-type-intron-specific major spliceosome > U2 small nuclear ribonucleoprotein particle (snRNP) > protein factor (U2A)
Species: Lupinus albus
Database: MapMan bin assignment (PLAZA 5.0)
Identifier: 16.2.1.2.1
Parent bin: RNA processing > pre-mRNA splicing > U2-type-intron-specific major spliceosome > U2 small nuclear ribonucleoprotein particle (snRNP)

Genes assigned to this bin (2):
- Lalb_Chr21g0307771
- Lalb_Chr02g0144691
